# Propanoate metabolism - Parabacteroides faecis
KEGG pathway pfai00640
Organism: Parabacteroides faecis (Prokaryotes > Bacteria > Bacteroidota > Parabacteroides)
Derived from the reference map by orthology, which does not show that the pathway is active here.
Class: Metabolism > Carbohydrate metabolism

Propanoyl-CoA metabolism, propanoyl-CoA => succinyl-CoA (module M00741, partly present):
Step 1: Propanoyl-CoA => (S)-Methylmalonyl-CoA. ATP + Propanoyl-CoA + HCO3- <=> ADP + Orthophosphate + (S)-Methylmalonyl-CoA (R01859, EC 6.4.1.3). Catalysed by propionyl-CoA carboxylase beta subunit: NXY11_18630, NXY11_08175.
Step 2: (S)-Methylmalonyl-CoA <=> (R)-Methylmalonyl-CoA. (R)-Methylmalonyl-CoA <=> (S)-Methylmalonyl-CoA (R02765, EC 5.1.99.1). Catalysed by methylmalonyl-CoA/ethylmalonyl-CoA epimerase: mce (NXY11_02595).
Step 3: (R)-Methylmalonyl-CoA <=> Succinyl-CoA (R00833, EC 5.4.99.2). Catalysed by methylmalonyl-CoA mutase: mutA (NXY11_26435), scpA (NXY11_26440).

Further reactions:
Propanoyl-CoA <=> Propionyladenylate. Propionyladenylate + CoA <=> AMP + Propanoyl-CoA (R00926, EC 6.2.1.1). Catalysed by acetyl-CoA synthetase: NXY11_00160.
Propionyladenylate <=> Propanoate. ATP + Propanoate <=> Diphosphate + Propionyladenylate (R01354, EC 6.2.1.1). Catalysed by acetyl-CoA synthetase: NXY11_00160.
Propanoyl phosphate <=> Propanoyl-CoA. Propanoyl-CoA + Orthophosphate <=> Propanoyl phosphate + CoA (R00921, EC 2.3.1.8). Catalysed by phosphate acetyltransferase: pta (NXY11_23655).
2-Oxobutanoate <=> Propanoyl-CoA. 2-Oxobutanoate + CoA <=> Propanoyl-CoA + Formate (R06987, EC 2.3.1.54). Catalysed by formate C-acetyltransferase: pflB (NXY11_24995).
Thiamin diphosphate + 2-Oxobutanoate => 2-(alpha-Hydroxypropyl)thiamine diphosphate. 2-Oxobutanoate + Thiamin diphosphate <=> 2-(alpha-Hydroxypropyl)thiamine diphosphate + CO2 (R10996, EC 1.2.4.4). Catalysed by 2-oxoisovalerate dehydrogenase E1 component: NXY11_07570.
2-(alpha-Hydroxypropyl)thiamine diphosphate + Enzyme N6-(lipoyl)lysine <=> Enzyme N6-(S-propyldihydrolipoyl)lysine + Thiamin diphosphate (R10997, EC 1.2.4.4). Catalysed by 2-oxoisovalerate dehydrogenase E1 component: NXY11_07570.
Enzyme N6-(dihydrolipoyl)lysine => Enzyme N6-(lipoyl)lysine. Enzyme N6-(dihydrolipoyl)lysine + NAD+ <=> Enzyme N6-(lipoyl)lysine + NADH + H+ (R07618, EC 1.8.1.4). Catalysed by dihydrolipoyl dehydrogenase: lpdA (NXY11_21620), lpdA (NXY11_07555).
Propanoate <=> Propanoyl phosphate. ATP + Propanoate <=> ADP + Propanoyl phosphate (R01353, EC 2.7.2.1). Catalysed by acetate kinase: NXY11_23660.
Acetyl-CoA => Malonyl-CoA. ATP + Acetyl-CoA + HCO3- <=> ADP + Orthophosphate + Malonyl-CoA (R00742, EC 6.4.1.2). Catalysed by acetyl-CoA carboxylase, biotin carboxylase subunit: accC (NXY11_18640), accC (NXY11_08170).
Succinate <=> Succinyl-CoA. ATP + Succinate + CoA <=> ADP + Orthophosphate + Succinyl-CoA (R00405, EC 6.2.1.5). Catalysed by succinyl-CoA synthetase alpha subunit: sucD (NXY11_09010); succinyl-CoA synthetase beta subunit: sucC (NXY11_09015).
Glycerone phosphate => Methylglyoxal. Glycerone phosphate <=> Methylglyoxal + Orthophosphate (R01016, EC 4.2.3.3). Catalysed by methylglyoxal synthase: NXY11_15440.
Methylglyoxal => Hydroxyacetone. Methylglyoxal + NADPH + H+ <=> Hydroxyacetone + NADP+ (R02528, EC 1.1.1.-). Catalysed by NADP-dependent alcohol dehydrogenase: NXY11_07520.
Propane-1,2-diol <=> (S)-Lactaldehyde. Propane-1,2-diol + NAD+ <=> (S)-Lactaldehyde + NADH + H+ (R02257, EC 1.1.1.77). Catalysed by lactaldehyde reductase: fucO (NXY11_01985).
